Organism: Galbibacter BG1, genome GCF_013391805.1 (Bacteroidota); 10 of 16 orthologous groups of one pathway present.

- RsmA, 16S rRNA A1518 and A1519 N6-dimethyltransferase RsmA/KsgA/DIM1 (COG0030; EC 2.1.1.182): HX109_RS08025 (WP_178950928.1, 289 aa)
  adenosine(1518)/adenosine(1519) in 16S rRNA + 4 S-adenosyl-L-methionine = N(6)-dimethyladenosine(1518)/N(6)-dimethyladenosine(1519) in 16S rRNA + 4 S-adenosyl-L-homocysteine + 4 H(+)
- RsmB, 16S rRNA C967 or C1407 C5-methylase, RsmB/RsmF family (COG0144; EC 2.1.1.176): HX109_RS11110 (WP_178951963.1, 403 aa)
  cytidine(967) in 16S rRNA + S-adenosyl-L-methionine = 5-methylcytidine(967) in 16S rRNA + S-adenosyl-L-homocysteine + H(+)
- RsmD, 16S rRNA G966 N2-methylase RsmD (COG0742; EC 2.1.1.171): HX109_RS15845 (WP_178953817.1, 179 aa)
  guanosine(966) in 16S rRNA + S-adenosyl-L-methionine = N(2)-methylguanosine(966) in 16S rRNA + S-adenosyl-L-homocysteine + H(+)
- RsmE, 16S rRNA U1498 N3-methylase RsmE (COG1385; EC 2.1.1.193): HX109_RS01530 (WP_178949468.1, 234 aa)
  uridine(1498) in 16S rRNA + S-adenosyl-L-methionine = N(3)-methyluridine(1498) in 16S rRNA + S-adenosyl-L-homocysteine + H(+)
- RsmG, 16S rRNA G527 N7-methylase RsmG (COG0357; EC 2.1.1.170): HX109_RS09960 (WP_178951564.1, 212 aa)
  guanosine(527) in 16S rRNA + S-adenosyl-L-methionine = N(7)-methylguanosine(527) in 16S rRNA + S-adenosyl-L-homocysteine
- RmsH, 16S rRNA C1402 N4-methylase RsmH (COG0275; EC 2.1.1.199): HX109_RS09620 (WP_178951454.1, 298 aa)
  cytidine(1402) in 16S rRNA + S-adenosyl-L-methionine = N(4)-methylcytidine(1402) in 16S rRNA + S-adenosyl-L-homocysteine + H(+)
- RsmI, 16S rRNA C1402 (ribose-2'-O) methylase RsmI (COG0313; EC 2.1.1.198): HX109_RS01330 (WP_178949431.1, 240 aa), HX109_RS06250 (WP_178950331.1, 223 aa)
  cytidine(1402) in 16S rRNA + S-adenosyl-L-methionine = 2'-O-methylcytidine(1402) in 16S rRNA + S-adenosyl-L-homocysteine + H(+)
- RimM, 16S rRNA maturation factor RimM (COG0806): HX109_RS05450 (WP_178950183.1, 174 aa)
- RsuA, 16S rRNA U516 or 23S rRNA U2605 pseudouridylate synthase RsuA (COG1187; EC 5.4.99.19): HX109_RS04160 (WP_178949945.1, 290 aa), HX109_RS10060 (WP_178951600.1, 242 aa), HX109_RS16030 (WP_178953893.1, 188 aa)
  uridine(516) in 16S rRNA = pseudouridine(516) in 16S rRNA
- YbeY, 16S rRNA maturation RNase YbeY (COG0319): HX109_RS05920 (WP_178950272.1, 135 aa)
Not found in this genome: RsmC (COG2813), IMP4 (COG2136), Nop10 (COG2260), Tsr3 (COG2042), GAR1 (COG3277), RlmE (COG0293)

Pathway or system: 16S rRNA modification.
